Nuclear receptors in lipid metabolism and toxicity
Pan troglodytes pathway, WikiPathways WP299
This pathway was inferred from Homo sapiens pathway WP299.gpml (WP299_r137585) with a 96.0% conversion rate.
Classified as: lipid metabolic pathway

Nuclear receptors are transcription factors that are activated upon binding to its ligands. Initially, they had been classified as classic endocrine nuclear hormone receptors and orphan receptors. However, further studies have led to the identification of lipid ligands for some of these adopted orphan receptors, which are responsible for lipid metabolism, storage or elimination. One of the characteristics of these receptors is that they act by forming heterodimers with retinoid X receptor (RXR). The receptors include peroxisome proliferators-Activated receptors (PPARs) for fatty acids, liver X receptor (LCR) for oxysterols, Farnesoid X receptors (FXR) for bile acids and steroid xenobiotic receptor/X receptor (SXR/PXR or Nsil2) for xenobiotics. Other orphan receptors also require RXR for its functions are vitamin D receptor (VDR) for vitamin D and retinoic acid receptor (RAR) for retinoid acids, although these receptors are not involved in lipid metabolism. Upon binding to various ligands, three classes of proteins are synthesized including lipid binding proteins, the ATP-binding cassette (ABC) transporters and cytochrome P450 member proteins which catalyzes lipid anabolism, metabolism and elimination.
In addition to lipid metabolism, some members of the cytochrome P450 family genes are responsible for activation of procarcinogens, detoxification of environmental toxins and metabolism of drugs and xenobiotics. In particular, CAR, Nsil2 and recently identified VDR are important in up-regulation of these cytochromes. Of all the human cytochrome P450 genes, only a few CYP1A2, CYP2C9, CYP2C19, CYP2D6, CYP2E1 and CYP3A4 account for most toxicity effects, specifically CYP3A is responsible for clearing approximately half of the clinically prescribed drugs. For instance, acetaminophen, one of the most commonly used drug, is toxic in high doses due to the activation of CAR and the drugs subsequent conversion to acetyl-p-benzoquinone imine (NAPQI) by CYP1A2, CYP2E1 and CYP3A. 

Proteins on this pathway have targeted assays available via the CPTAC Assay Portal

Steps of the pathway (the order is not curated; it follows the arrows of the diagram):
1. (ptr-mir-33a (MIR33A), ptr-mir-33b (MIR33B)) -| ABCA1
2. Acetyl CoA -> Fatty Acids
3. Acetyl CoA -> Isoprenoids
4. Fatty Acids -> PPARG
5. Fatty Acids -> PPARD
6. Fatty Acids -> PPARA
7. Fatty Acids -> DIET
8. PPARG -> (ABCA1, CYP4B1) (dashed line)
9. PPARD -> ABCA1 (dashed line)
10. PPARA -> (CYP4A11, ABCB4, ABCD2, ABCD3) (dashed line)
11. DIET -> 1,25-Dihydroxy-Vitamins D3
12. 1,25-Dihydroxy-Vitamins D3 -> VDR
13. VDR -> (CYP2C9, CYP3A4, CYP2B6, CYP24A1) (dashed line)
14. Isoprenoids -> Lanosterol
15. Lanosterol -> 7-DehydroCholesterol
16. 7-DehydroCholesterol -> 1,25-Dihydroxy-Vitamins D3 (catalysed by CYP27B1)
17. 7-DehydroCholesterol -> Cholesterol
18. Cholesterol -> Bile Acids (catalysed by CYP7A1)
19. Cholesterol -> Oxysterol
20. Cholesterol -> Steroids
21. Bile Acids -> NR1H4
22. NR1H4 -> (ABCB11, CYP8B1, CYP7A1) (dashed line)
23. Oxysterol -> NR1H3
24. NR1H3 -> (ABCG5, ABCG1, CYP7A1, ABCA1, abcg6) (dashed line)
25. Steroids -> NR1I3
26. Steroids -> NR1I2
27. NR1I3 -> (CYP3A4, CYP1A2, ABCC3, CYP2B6, CYP2E1, CYP2C9) (dashed line)
28. NR1I2 -> (ABCC2, CYP3A4, ABCB1a, ABCB1, CYP2C9) (dashed line)
29. DIET -> Retinoic acid
30. DIET -> Cholesterol
31. DIET -> Xenobiotics
32. Retinoic acid -> RARG
33. Retinoic acid -> RARA
34. Retinoic acid -> RARB
35. RARG -> CYP26A1 (dashed line)
36. RARA -> CYP26A1 (dashed line)
37. RARB -> CYP26A1 (dashed line)
38. Xenobiotics -> NR1I3
39. Xenobiotics -> NR1I2
40. (ptr-mir-33b (MIR33B), ptr-mir-33a (MIR33A)) -| ABCA1
41. (ptr-mir-33a (MIR33A), ptr-mir-33b (MIR33B)) -| ABCB1

Gene products (35): ABCA1, CYP3A4, PPARA, ABCC2, PPARG, NR1I2, ABCB11, RARA, CYP8B1, CYP1A2, ABCG5, ABCG1, MIR33B, MIR33A, CYP2C9, CYP26A1, NR1I3, VDR, ABCC3, CYP4A11, CYP2B6, CYP7A1, RARB, CYP27B1, RARG, CYP4B1, ABCB4, CYP24A1, NR1H3, NR1H4, CYP2E1, ABCD2, PPARD, ABCD3, ABCB1

Small molecules: Xenobiotics, Fatty Acids, Steroids, Cholesterol, 7-DehydroCholesterol, 1,25-Dihydroxy-Vitamins D3, Bile Acids, Retinoic acid, Acetyl CoA, Lanosterol, Oxysterol, Isoprenoids

Notes on components:
- NR1H4: Farnesoid X-activated receptor